Peptidoglycan biosynthesis in Flavobacterium hydrocarbonoxydans

Class: Cell wall biogenesis. Proteins placed by automatic annotation (unreviewed entries).

Member: D-alanine--D-alanine ligase (EC 6.3.2.4). Genes: ddl (GON26_10935, A0A6I4NLF6)
  2 D-alanine + ATP = D-alanyl-D-alanine + ADP + phosphate + H(+) [RHEA:11224]
Member: UDP-N-acetylmuramate dehydrogenase (EC 1.3.1.98). Genes: murB (GON26_09495, A0A6I4NU15)
  UDP-N-acetyl-alpha-D-muramate + NADP(+) = UDP-N-acetyl-3-O-(1-carboxyvinyl)-alpha-D-glucosamine + NADPH + H(+) [RHEA:12248]
Member: glutamate racemase (EC 5.1.1.3). Genes: murI (GON26_14560, A0A6I4NMG0)
  L-glutamate = D-glutamate [RHEA:12813]
Member: UDP-N-acetylmuramoyl-L-alanine--D-glutamate ligase (EC 6.3.2.9). Genes: murD (GON26_12825, A0A6I4NLI2)
  UDP-N-acetyl-alpha-D-muramoyl-L-alanine + D-glutamate + ATP = UDP-N-acetyl-alpha-D-muramoyl-L-alanyl-D-glutamate + ADP + phosphate + H(+) [RHEA:16429]
Member: UDP-N-acetylglucosamine 1-carboxyvinyltransferase (EC 2.5.1.7). Genes: murA (GON26_09840, A0A6I4NUG0)
  phosphoenolpyruvate + UDP-N-acetyl-alpha-D-glucosamine = UDP-N-acetyl-3-O-(1-carboxyvinyl)-alpha-D-glucosamine + phosphate [RHEA:18681]
Member: UDP-N-acetylmuramate--L-alanine ligase (EC 6.3.2.8). Genes: murC (GON26_12805, A0A6I4NMD6)
  UDP-N-acetyl-alpha-D-muramate + L-alanine + ATP = UDP-N-acetyl-alpha-D-muramoyl-L-alanine + ADP + phosphate + H(+) [RHEA:23372]
Member: UDP-N-acetylmuramoyl-L-alanyl-D-glutamate--2,6-diaminopimelate ligase (EC 6.3.2.13). Genes: murE (GON26_12835, A0A6I4NLD6)
  UDP-N-acetyl-alpha-D-muramoyl-L-alanyl-D-glutamate + meso-2,6-diaminopimelate + ATP = UDP-N-acetyl-alpha-D-muramoyl-L-alanyl-gamma-D-glutamyl-meso-2,6-diaminopimelate + ADP + phosphate + H(+) [RHEA:23676]
Member: peptidoglycan glycosyltransferase (EC 2.4.99.28). Genes: mtgA (GON26_04010, A0A6I4NH54)
  [GlcNAc-(1->4)-Mur2Ac(oyl-L-Ala-gamma-D-Glu-L-Lys-D-Ala-D-Ala)](n)-di-trans,octa-cis-undecaprenyl diphosphate + beta-D-GlcNAc-(1->4)-Mur2Ac(oyl-L-Ala-gamma-D-Glu-L-Lys-D-Ala-D-Ala)-di-trans,octa-cis-undecaprenyl diphosphate = [GlcNAc-(1->4)-Mur2Ac(oyl-L-Ala-gamma-D-Glu-L-Lys-D-Ala-D-Ala)](n+1)-di-trans,octa-cis-undecaprenyl diphosphate + di-trans,octa-cis-undecaprenyl diphosphate + H(+) [RHEA:23708]
Member: UDP-N-acetylmuramoyl-tripeptide--D-alanyl-D-alanine ligase (EC 6.3.2.10). Genes: murF (GON26_15170, A0A6I4NXD1)
  D-alanyl-D-alanine + UDP-N-acetyl-alpha-D-muramoyl-L-alanyl-gamma-D-glutamyl-meso-2,6-diaminopimelate + ATP = UDP-N-acetyl-alpha-D-muramoyl-L-alanyl-gamma-D-glutamyl-meso-2,6-diaminopimeloyl-D-alanyl-D-alanine + ADP + phosphate + H(+) [RHEA:28374]
Member: phospho-N-acetylmuramoyl-pentapeptide-transferase (EC 2.7.8.13). Genes: mraY (GON26_12830, A0A6I4NVY5)
  UDP-N-acetyl-alpha-D-muramoyl-L-alanyl-gamma-D-glutamyl-meso-2,6-diaminopimeloyl-D-alanyl-D-alanine + di-trans,octa-cis-undecaprenyl phosphate = di-trans,octa-cis-undecaprenyl diphospho-N-acetyl-alpha-D-muramoyl-L-alanyl-D-glutamyl-meso-2,6-diaminopimeloyl-D-alanyl-D-alanine + UMP [RHEA:28386]
Member: undecaprenyldiphospho-muramoylpentapeptide beta-N-acetylglucosaminyltransferase (EC 2.4.1.227). Genes: murG (GON26_12810, A0A6I4NW44)
  di-trans,octa-cis-undecaprenyl diphospho-N-acetyl-alpha-D-muramoyl-L-alanyl-D-glutamyl-meso-2,6-diaminopimeloyl-D-alanyl-D-alanine + UDP-N-acetyl-alpha-D-glucosamine = di-trans,octa-cis-undecaprenyl diphospho-[N-acetyl-alpha-D-glucosaminyl-(1->4)]-N-acetyl-alpha-D-muramoyl-L-alanyl-D-glutamyl-meso-2,6-diaminopimeloyl-D-alanyl-D-alanine + UDP + H(+) [RHEA:31227]
Other members. Genes: GON26_12995 (A0A6I4NLG4), GON26_14350 (A0A6I4NMC5), GON26_14220 (A0A6I4NRA9), GON26_13275 (A0A6I4NWC2)
